Fatty acid biosynthesis in Actinosynnema mirum DSM 43827

Class: Lipid metabolism. Proteins placed by automatic annotation (unreviewed entries).

Member: beta-ketoacyl-[acyl-carrier-protein] synthase III (EC 2.3.1.180). Genes: fabH (Amir_1326, C6W9B5)
  malonyl-[ACP] + acetyl-CoA + H(+) = 3-oxobutanoyl-[ACP] + CO2 + CoA [RHEA:12080]
Member: beta-ketoacyl-[acyl-carrier-protein] synthase I (EC 2.3.1.41); beta-ketoacyl-[acyl-carrier-protein] synthase II (EC 2.3.1.179). Genes: Amir_1324 (C6W9B3), Amir_4857 (C6WPI1)
  a fatty acyl-[ACP] + malonyl-[ACP] + H(+) = a 3-oxoacyl-[ACP] + holo-[ACP] + CO2 [RHEA:22836]
  (9Z)-hexadecenoyl-[ACP] + malonyl-[ACP] + H(+) = 3-oxo-(11Z)-octadecenoyl-[ACP] + holo-[ACP] + CO2 [RHEA:55040]
Other members. Genes: acpP (Amir_1325, C6W9B4), acpP (Amir_4861, C6WQJ7)
